# Bacterial secretion system - Salinimicrobium tongyeongense
KEGG pathway sahn03070
Organism: Salinimicrobium tongyeongense (Prokaryotes > Bacteria > Bacteroidota > Salinimicrobium)
Derived from the reference map by orthology, which does not show that the pathway is active here.
Only part of this genome's gene assignments is listed here.
Class: Environmental Information Processing > Membrane transport

Gram-negative bacteria secrete a wide range of proteins whose functions include biogenesis of organelles, such as pilli and flagella, nutrient acquisition, virulence, and efflux of drugs and other toxins. Six distinct secretion systems have been shown to mediate protein export through the inner and outer membranes of Gram-negative bacteria. These pathways are highly conserved throughout the Gram-negative bacterial species. In Gram-positive bacteria, secreted proteins are commonly translocated across the single membrane by the Sec pathway or the two-arginine (Tat) pathway.

## Genes
secA (JRG66_12825): preprotein translocase subunit SecA [K03070; EC 7.4.2.8]
secE (JRG66_03775): preprotein translocase subunit SecE [K03073]
secG (JRG66_05125): preprotein translocase subunit SecG [K03075]
secY (JRG66_10135): preprotein translocase subunit SecY [K03076]
ffh (JRG66_10210): signal recognition particle protein [K03106; EC 3.6.5.4]
ftsY (JRG66_12530): fused signal recognition particle receptor [K03110]
tatC (JRG66_12325): sec-independent protein translocase protein TatC [K03118]
yajC (JRG66_12405): preprotein translocase subunit YajC [K03210]
yidC (JRG66_12615): YidC/Oxa1 family membrane protein insertase [K03217]
secDF (JRG66_10290): SecD/SecF fusion protein [K12257]
JRG66_05260: TolC family protein [K12340]
JRG66_08590: TolC family protein [K12340]
JRG66_13370: TolC family protein [K12340]
JRG66_14990: TolC family protein [K12340]
